UMP biosynthesis via de novo pathway in Flavobacterium haoranii

Class: Pyrimidine metabolism. Proteins placed by automatic annotation (unreviewed entries).

Sub-pathway: (S)-dihydroorotate from bicarbonate
Step 1 of 3: carbamoyl-phosphate synthase (glutamine-hydrolyzing) (EC 6.3.5.5); glutaminase (EC 3.5.1.2). Genes: carA (SAMN05444337_0453, A0A1M6CS80)
  hydrogencarbonate + L-glutamine + 2 ATP + H2O = carbamoyl phosphate + L-glutamate + 2 ADP + phosphate + 2 H(+) [RHEA:18633]
  L-glutamine + H2O = L-glutamate + NH4(+) [RHEA:15889]
Step 2 of 3: aspartate carbamoyltransferase (EC 2.1.3.2). Genes: pyrB (SAMN05444337_2709, A0A1M6MGH9)
  carbamoyl phosphate + L-aspartate = N-carbamoyl-L-aspartate + phosphate + H(+) [RHEA:20013]

Sub-pathway: orotate from (S)-dihydroorotate (quinone route)
Step 1 of 1: dihydroorotate dehydrogenase (quinone) (EC 1.3.5.2). Genes: pyrD (SAMN05444337_2604, A0A1M6M2U6)
  (S)-dihydroorotate + a quinone = orotate + a quinol [RHEA:30187]

Sub-pathway: UMP from orotate
Step 1 of 2: orotate phosphoribosyltransferase (EC 2.4.2.10). Genes: pyrE (SAMN05444337_2530, A0A1M6LUJ6)
  orotidine 5'-phosphate + diphosphate = orotate + 5-phospho-alpha-D-ribose 1-diphosphate [RHEA:10380]
Step 2 of 2: orotidine-5'-phosphate decarboxylase (EC 4.1.1.23). Genes: pyrF (SAMN05444337_2467, A0A1M6LE18)
  orotidine 5'-phosphate + H(+) = UMP + CO2 [RHEA:11596]
